Pathway: AMPK signaling pathway - Tachyglossus aculeatus (Australian echidna)
KEGG pathway tacu04152
Organism: Tachyglossus aculeatus (Australian echidna) (Eukaryotes > Animals > Mammals > Monotremata)
Genes are placed on KEGG's reference pathway by orthology. The organism may not use every step.
Only part of this genome's gene assignments is listed here.
Class: Environmental Information Processing > Signal transduction

Interactions and regulation (reference wiring, genes placed by orthology)
beta-D-Fructose 2,6-bisphosphate activates PFKL/PFKM/PFKP.
HNF4A induces expression of G6PC2/G6PC3/G6PC1 and PCK2/PCK1.
LEP activates LEPR.
MAP3K7 activates PRKAA1 group (PRKAA1, PRKAA2, PRKAB2, PRKAB1, PRKAG3, PRKAG1, PRKAG2) by phosphorylation.
PRKAA1 group inhibits ELAVL1.
PRKAA1 group activates PFKFB1 group (PFKFB1, PFKFB2, PFKFB3, PFKFB4), EEF2K, PPARGC1A, MLYCD and the complex of TSC1 + TSC2 by phosphorylation.
PRKAA1 group inhibits CRTC2, GYS1/GYS2, LIPE, HMGCR, ACACB, ACACA, MTOR/RPTOR/AKT1S1, TBC1D1 and CFTR by phosphorylation.
PRKAA1 group indirectly activates CD36.
PRKAA1 group indirectly inhibits SREBF1.
CRTC2 induces expression of PCK2/PCK1 and PPARGC1A.
EEF2K inhibits 119946732 [EEF2].
ELAVL1 activates CCND1 and CCNA1/CCNA2.
PPARGC1A changes state to PPARGC1A.
PPARGC1A induces expression of SLC2A4.
TBC1D1 inhibits RAB2A group (RAB2A, RAB8A, RAB10, RAB11B, RAB14).
RAB2A group activates SLC2A4.
SREBF1 induces expression of FASN, ACACA and SCD.
The complex of TSC1 + TSC2 inhibits RHEB.
RHEB activates MTOR/RPTOR/AKT1S1.
MTOR/RPTOR/AKT1S1 activates RPS6KB1/RPS6KB2 and PPARG.
MTOR/RPTOR/AKT1S1 inhibits ULK1.
CREB1 group (CREB1, CREB3, CREB3L2, CREB3L1, CREB3L4, CREB3L3, CREB5) binds CRTC2.
ADIPOQ activates ADIPOR1/ADIPOR2/119929973 [ADIPOR].
ADIPOR1/ADIPOR2/119929973 [ADIPOR] indirectly activates Calcium cation.
Calcium cation activates CAMKK2.
CAMKK2 activates PRKAA1 group by phosphorylation.
ADRA1A indirectly activates PRKAA1 group.
The complex of STRADA/STRADB + CAB39L/CAB39 + STK11 activates PRKAA1 group by phosphorylation.
NAD+ activates SIRT1.
FOXO1/FOXO3 changes state to FOXO1/FOXO3.
CIDEA inhibits PRKAA1 group.
Malonyl-CoA inhibits CPT1A/CPT1B/CPT1C.
IGF1 activates IGF1R.
IGF1R activates IRS1/IRS4/IRS2.
IRS1/IRS4/IRS2 activates PIK3CB group (PIK3CB, PIK3CD, PIK3CA, PIK3R1, PIK3R2, 119939968 [PIK3R1_2_3]).
PIK3CB group activates Phosphatidylinositol-3,4,5-trisphosphate.
Phosphatidylinositol-3,4,5-trisphosphate activates PDPK1.
PDPK1 activates AKT1/AKT3/AKT2 by phosphorylation.
AKT1/AKT3/AKT2 inhibits the complex of TSC1 + TSC2.
INS activates INSR.
INSR activates IRS1/IRS4/IRS2.

Genes
HMGCR (119944594): hydroxymethylglutaryl-CoA reductase (NADPH) [K00021; EC 1.1.1.34]
SCD (119938032): stearoyl-CoA desaturase (Delta-9 desaturase) [K00507; EC 1.14.19.1]
FASN (119923465): fatty acid synthase, animal type [K00665; EC 2.3.1.85]
GYS1 (119933195): glycogen synthase [K00693; EC 2.4.1.11]
GYS2 (119948316): glycogen synthase [K00693; EC 2.4.1.11]
PFKL (119930536): 6-phosphofructokinase 1 [K00850; EC 2.7.1.11]
PFKM (119933213): 6-phosphofructokinase 1 [K00850; EC 2.7.1.11]
PFKP (119936403): 6-phosphofructokinase 1 [K00850; EC 2.7.1.11]
PIK3CB (119925316): phosphatidylinositol-4,5-bisphosphate 3-kinase catalytic subunit alpha/beta/delta [K00922; EC 2.7.1.153]
PIK3CD (119928657): phosphatidylinositol-4,5-bisphosphate 3-kinase catalytic subunit alpha/beta/delta [K00922; EC 2.7.1.153]
PIK3CA (119950473): phosphatidylinositol-4,5-bisphosphate 3-kinase catalytic subunit alpha/beta/delta [K00922; EC 2.7.1.153]
G6PC2 (119932593): glucose-6-phosphatase [K01084; EC 3.1.3.9]
G6PC3 (119934884): glucose-6-phosphatase [K01084; EC 3.1.3.9]
G6PC1 (119935220): glucose-6-phosphatase [K01084; EC 3.1.3.9]
PFKFB3 (119921023): 6-phosphofructo-2-kinase / fructose-2,6-biphosphatase 3 [K01103; EC 2.7.1.105, 3.1.3.46]
MLYCD (119934986): malonyl-CoA decarboxylase [K01578; EC 4.1.1.9]
PCK2 (119921124): phosphoenolpyruvate carboxykinase (GTP) [K01596; EC 4.1.1.32]
PCK1 (119931687): phosphoenolpyruvate carboxykinase (GTP) [K01596; EC 4.1.1.32]
ACACB (119941953): acetyl-CoA carboxylase / biotin carboxylase 2 [K01946; EC 6.4.1.2, 6.3.4.14, 2.1.3.15]
119939968: phosphoinositide-3-kinase regulatory subunit alpha/beta/delta [K02649]
PIK3R1 (119944606): phosphoinositide-3-kinase regulatory subunit alpha/beta/delta [K02649]
PIK3R2 (119950141): phosphoinositide-3-kinase regulatory subunit alpha/beta/delta [K02649]
119946732: elongation factor 2-like [K03234]
PPP2R1B (119934741): serine/threonine-protein phosphatase 2A regulatory subunit A [K03456]
PPP2R1A (119945852): serine/threonine-protein phosphatase 2A regulatory subunit A [K03456]
ADRA1A (119928388): adrenergic receptor alpha-1A [K04135]
PPP2R2D (119925838): serine/threonine-protein phosphatase 2A regulatory subunit B [K04354]
PPP2R2C (119926735): serine/threonine-protein phosphatase 2A regulatory subunit B [K04354]
PPP2R2A (119928545): serine/threonine-protein phosphatase 2A regulatory subunit B [K04354]
PPP2R2B (119950415): serine/threonine-protein phosphatase 2A regulatory subunit B [K04354]
PPP2CB (119939119): serine/threonine-protein phosphatase 2A catalytic subunit [K04382; EC 3.1.3.16]
PPP2CA (119950117): serine/threonine-protein phosphatase 2A catalytic subunit [K04382; EC 3.1.3.16]
MAP3K7 (119940601): mitogen-activated protein kinase kinase kinase 7 [K04427; EC 2.7.11.25]
AKT1 (119920101): RAC serine/threonine-protein kinase [K04456; EC 2.7.11.1]
AKT3 (119940742): RAC serine/threonine-protein kinase [K04456; EC 2.7.11.1]
AKT2 (119945990): RAC serine/threonine-protein kinase [K04456; EC 2.7.11.1]
CCND1 (119943621): G1/S-specific cyclin-D1 [K04503]
INS (119943512): insulin [K04526]
INSR (119950343): insulin receptor [K04527; EC 2.7.10.1]
RPS6KB1 (119939109): ribosomal protein S6 kinase beta [K04688; EC 2.7.11.1]
RPS6KB2 (119943361): ribosomal protein S6 kinase beta [K04688; EC 2.7.11.1]
CFTR (119932854): cystic fibrosis transmembrane conductance regulator [K05031; EC 5.6.1.6]
LEPR (119933258): leptin receptor [K05062]
IGF1R (119928193): insulin-like growth factor 1 receptor [K05087; EC 2.7.10.1]
LEP (119932969): leptin [K05424]
IGF1 (119937123): insulin-like growth factor 1 [K05459]
CREB1 (119945405): cyclic AMP-responsive element-binding protein 1 [K05870]
CD36 (119920899): CD36 antigen [K06259]
PDPK1 (119941960): 3-phosphoinositide dependent protein kinase-1 [K06276; EC 2.7.11.1]
CCNA1 (119941223): cyclin-A [K06627]
CCNA2 (119947688): cyclin-A [K06627]
IRS4 (119929505): insulin receptor substrate 2 [K07187]
IRS2 (119941263): insulin receptor substrate 2 [K07187]
LIPE (119945933): hormone-sensitive lipase [K07188; EC 3.1.1.79]
SLC2A4 (119947076): MFS transporter, SP family, solute carrier family 2 (facilitated glucose transporter), member 4 [K07191]
SREBF1 (119942199): sterol regulatory element-binding transcription factor 1 [K07197]
PRKAA1 (119925438): 5'-AMP-activated protein kinase, catalytic alpha subunit [K07198; EC 2.7.11.31]
PRKAA2 (119933098): 5'-AMP-activated protein kinase, catalytic alpha subunit [K07198; EC 2.7.11.31]
PRKAB2 (119938054): 5'-AMP-activated protein kinase, regulatory beta subunit [K07199]
PRKAB1 (119942280): 5'-AMP-activated protein kinase, regulatory beta subunit [K07199]
PRKAG3 (119925891): 5'-AMP-activated protein kinase, regulatory gamma subunit [K07200]
PRKAG1 (119933126): 5'-AMP-activated protein kinase, regulatory gamma subunit [K07200]
PRKAG2 (119936342): 5'-AMP-activated protein kinase, regulatory gamma subunit [K07200]
FOXO1 (119941351): forkhead box protein O1 [K07201]
PPARGC1A (119933613): alpha peroxisome proliferator-activated receptor gamma coactivator 1-alpha [K07202]
MTOR (119928157): serine/threonine-protein kinase mTOR [K07203; EC 2.7.11.1]
RPTOR (119922003): regulatory associated protein of mTOR [K07204]
TSC1 (119926588): tuberous sclerosis 1 [K07206]
TSC2 (119942759): tuberous sclerosis 2 [K07207]
RHEB (119936372): Ras homolog enriched in brain [K07208]
HNF4A (119931698): hepatocyte nuclear factor 4-alpha [K07292]
ADIPOQ (119928382): adiponectin [K07296]
119929973: adiponectin receptor [K07297]
ADIPOR1 (119930782): adiponectin receptor [K07297]
ADIPOR2 (119946471): adiponectin receptor [K07297]
STK11 (119950079): serine/threonine-protein kinase 11 [K07298; EC 2.7.11.1]
CAMKK2 (119941978): calcium/calmodulin-dependent protein kinase kinase 2 [K07359; EC 2.7.11.17]
RAB2A (119945557): Ras-related protein Rab-2A [K07877]
RAB14 (119926570): Ras-related protein Rab-14 [K07881]
RAB8A (119950553): Ras-related protein Rab-8A [K07901]
RAB10 (119932114): Ras-related protein Rab-10 [K07903]
RAB11B (119950163): Ras-related protein Rab-11B [K07905]
STRADA (119934327): STE20-related kinase adapter protein alpha [K08271]
CAB39L (119941204): calcium binding protein 39 [K08272]
CAB39 (119943615): calcium binding protein 39 [K08272]
EEF2K (119941815): elongation factor 2 kinase [K08292; EC 2.7.11.20]
PPARG (119950190): peroxisome proliferator-activated receptor gamma [K08530]
CPT1A (119943245): carnitine O-palmitoyltransferase 1, liver isoform [K08765; EC 2.3.1.21]
CREB5 (119944930): cyclic AMP-responsive element-binding protein 5 [K09047]
CREB3 (119922901): cyclic AMP-responsive element-binding protein 3 [K09048]
CREB3L2 (119933643): cyclic AMP-responsive element-binding protein 3 [K09048]
CREB3L1 (119943363): cyclic AMP-responsive element-binding protein 3 [K09048]
CREB3L4 (119947006): cyclic AMP-responsive element-binding protein 3 [K09048]
CREB3L3 (119949635): cyclic AMP-responsive element-binding protein 3 [K09048]
FOXO3 (119940596): forkhead box protein O3 [K09408]
ACACA (119939105): acetyl-CoA carboxylase / biotin carboxylase 1 [K11262; EC 6.4.1.2, 6.3.4.14, 2.1.3.15]
SIRT1 (119925277): NAD-dependent protein deacetylase sirtuin 1 [K11411; EC 2.3.1.286]
PPP2R3A (119930996): serine/threonine-protein phosphatase 2A regulatory subunit B'' [K11583]
PPP2R3C (119936916): serine/threonine-protein phosphatase 2A regulatory subunit B'' [K11583]
PPP2R3B (119937523): serine/threonine-protein phosphatase 2A regulatory subunit B'' [K11583]
PPP2R5C (119931616): serine/threonine-protein phosphatase 2A regulatory subunit B' [K11584]
PPP2R5D (119940702): serine/threonine-protein phosphatase 2A regulatory subunit B' [K11584]
PPP2R5A (119940708): serine/threonine-protein phosphatase 2A regulatory subunit B' [K11584]
PPP2R5B (119943783): serine/threonine-protein phosphatase 2A regulatory subunit B' [K11584]
ELAVL1 (119919887): ELAV-like protein 1 [K13088]
IRS1 (119930544): insulin receptor substrate 1 [K16172]
AKT1S1 (119933303): proline-rich AKT1 substrate 1 [K16184]
CRTC2 (119947005): CREB-regulated transcription coactivator 2 [K16333]
STRADB (119930934): STE20-related kinase adapter protein beta [K17532]
TBC1D1 (119933209): TBC1 domain family member 1 [K18341]
PFKFB1 (119929723): 6-phosphofructo-2-kinase / fructose-2,6-biphosphatase 1 [K19028; EC 2.7.1.105, 3.1.3.46]
PFKFB2 (119930394): 6-phosphofructo-2-kinase / fructose-2,6-biphosphatase 2 [K19029; EC 2.7.1.105, 3.1.3.46]
PFKFB4 (119919975): 6-phosphofructo-2-kinase / fructose-2,6-biphosphatase 4 [K19030; EC 2.7.1.105, 3.1.3.46]
CPT1B (119937059): carnitine O-palmitoyltransferase 1, muscle isoform [K19523; EC 2.3.1.21]
CPT1C (119933274): carnitine O-palmitoyltransferase 1, brain isoform [K19524; EC 2.3.1.21]
ULK1 (119941784): serine/threonine-protein kinase ULK1 [K21357; EC 2.7.11.1]
CIDEA (119928377): cell death activator CIDE-A [K25893]
